Organism: Brevibacterium aurantiacum. Proteins placed by automatic annotation (unreviewed entries).

Sub-pathway: chorismate from D-erythrose 4-phosphate and phosphoenolpyruvate
Step 1 of 7: 3-deoxy-7-phosphoheptulonate synthase (EC 2.5.1.54). Genes: BAUR9175_00272 (A0A1D7W5Z2), BAUR9175_00348 (A0A2H1HRG2), FO013_17255 (A0A556C9D6)
  D-erythrose 4-phosphate + phosphoenolpyruvate + H2O = 7-phospho-2-dehydro-3-deoxy-D-arabino-heptonate + phosphate [RHEA:14717]
Step 2 of 7: 3-dehydroquinate synthase (EC 4.2.3.4). Genes: aroB (BAUR9175_00113, A0A1D7W4K8), aroB (FO013_06770, A0A556CKB9)
  7-phospho-2-dehydro-3-deoxy-D-arabino-heptonate = 3-dehydroquinate + phosphate [RHEA:21968]
Step 3 of 7: 3-dehydroquinate dehydratase (EC 4.2.1.10). Genes: aroQ (BAUR9175_00779, A0A2A3ZQU8), aroQ (FO013_01430, A0A556CR33)
  3-dehydroquinate = 3-dehydroshikimate + H2O [RHEA:21096]
Step 4 of 7: shikimate dehydrogenase (NADP(+)) (EC 1.1.1.25); quinate/shikimate dehydrogenase [NAD(P)(+)] (EC 1.1.1.282); quinate/shikimate dehydrogenase (NAD(+)) (EC 1.1.1.24). Genes: aroE (BAUR9175_00778, A0A1D7W8Z1)
  shikimate + NADP(+) = 3-dehydroshikimate + NADPH + H(+) [RHEA:17737]
  shikimate + NAD(+) = 3-dehydroshikimate + NADH + H(+) [RHEA:17741]
  L-quinate + NAD(+) = 3-dehydroquinate + NADH + H(+) [RHEA:22364]
Step 4 of 7: shikimate dehydrogenase (NADP(+)) (EC 1.1.1.25); quinate/shikimate dehydrogenase [NAD(P)(+)] (EC 1.1.1.282); quinate/shikimate dehydrogenase (NAD(+)) (EC 1.1.1.24). Genes: aroE (FO013_01425, A0A556CR64)
  shikimate + NADP(+) = 3-dehydroshikimate + NADPH + H(+) [RHEA:17737]
  L-quinate + NAD(+) = 3-dehydroquinate + NADH + H(+) [RHEA:22364]
  shikimate + NAD(+) = 3-dehydroshikimate + NADH + H(+) [RHEA:17741]
Step 5 of 7: shikimate kinase (EC 2.7.1.71). Genes: aroK (BAUR9175_00114, A0A2A3ZDQ5), aroK (FO013_06775, A0A556CKQ7)
  shikimate + ATP = 3-phosphoshikimate + ADP + H(+) [RHEA:13121]
Step 6 of 7: 3-phosphoshikimate 1-carboxyvinyltransferase (EC 2.5.1.19). Genes: aroA (BAUR9175_01909, A0A2H1I739), aroA (FO013_14825, A0A556CAZ3)
  3-phosphoshikimate + phosphoenolpyruvate = 5-O-(1-carboxyvinyl)-3-phosphoshikimate + phosphate [RHEA:21256]
Step 7 of 7: chorismate synthase (EC 4.2.3.5). Genes: aroC (FO013_06780, A0A556CKC7)
  5-O-(1-carboxyvinyl)-3-phosphoshikimate = chorismate + phosphate [RHEA:21020]

Not placed at a step:
Other members. Genes: BAUR9175_00115 (A0A2H1HQE8)

Pathway: chorismate biosynthesis (metabolic intermediate biosynthesis) in Brevibacterium aurantiacum.
